MapMan bin: Cell cycle organisation > organellar DNA replication > DNA polymerase (POP)
Species: Lupinus albus
Database: MapMan bin assignment (PLAZA 5.0)
Identifier: 13.5.1
Parent bin: Cell cycle organisation > organellar DNA replication

Genes assigned to this bin (2):
- Lalb_Chr18g0049911
- Lalb_Chr04g0248571
